Organism: Pseudorhodoplanes sinuspersici. Proteins placed by automatic annotation (unreviewed entries).

Member: trehalose-phosphatase (EC 3.1.3.12). Genes: CAK95_09765 (A0A1W6ZPP9)
  alpha,alpha-trehalose 6-phosphate + H2O = alpha,alpha-trehalose + phosphate [RHEA:23420]

Pathway: trehalose biosynthesis (glycan biosynthesis) in Pseudorhodoplanes sinuspersici.
